"secondary metabolism > flavonoids > flavonols;secondary metabolism > flavonoids
Chlamydomonas reinhardtii, MapMan bin assignment (MapMan 3, JGI v5.5)

Parent bin: "secondary metabolism > flavonoids > flavonols;secondary metabolism
Child terms with annotated genes: "secondary metabolism > flavonoids > flavonols;secondary metabolism > flavonoids > dihydroflavonols;lipid metabolism (1)

"secondary metabolism > flavonoids > flavonols;secondary metabolism > flavonoids > dihydroflavonols;lipid metabolism (1):
CHLRE_10g442200v5
